MapMan bin: RNA processing > organelle RNA modification > C-to-U RNA editing > PPR-type RNA editing factor activities > RNA editing factor *(DYW7)
Species: Solanum tuberosum
Database: MapMan bin assignment (Mercator4 v7, UniTato)
Identifier: 15.7.3.3.31
Parent bin: RNA processing > organelle RNA modification > C-to-U RNA editing > PPR-type RNA editing factor activities

Genes assigned to this bin (1):
- Soltu.DM.04G035930
